LOC110258323
Organism: Sus scrofa

Receptors in cell-cell communication lists:
1. AGER: listed by ConnectomeDB2025; inferred from the human pair; PMID 23729438, 25945582
2. ALCAM: listed by ConnectomeDB2025; inferred from the human pair; PMID 23729438